D-erythroascorbate biosynthesis in Sclerotinia trifoliorum

Class: Cofactor biosynthesis. Proteins placed by automatic annotation (unreviewed entries).

Sub-pathway: dehydro-D-arabinono-1,4-lactone from D-arabinose
Step 2 of 2: D-arabinono-1,4-lactone oxidase (EC 1.1.3.37). Genes: SCLTRI_LOCUS5413 (A0A8H2VW04)
  D-arabinono-1,4-lactone + O2 = dehydro-D-arabinono-1,4-lactone + H2O2 + H(+) [RHEA:23756]
